EMBL GEMs Xenorhabdus cabanillasii JM26: Glycerophospholipid metabolism (part 1 of 2)
Organism: Xenorhabdus cabanillasii JM26
216 reactions and 24 genes.
The model file names no subsystems; reactions are grouped by the subsystem or pathway that their identifiers have in BiGG, VMH, KEGG or MetaCyc, so a group may be only a fragment of its pathway.

1. Acyl-(acyl carrier protein):phosphate acyltransferase (C12:0) (ACPPAT120)
   Dodecanoyl-ACP (n-C12:0ACP) + H+ + Phosphate => Acyl carrier protein + Dodecanoly-phosphate (n-C12:0)  (cytosol)
   Genes: WP_012989255.1 and WP_072021985.1

2. Acyl-phosphate:glycerol-3-phosphate acyltransferase (C12:0) (APG3PAT120)
   Dodecanoly-phosphate (n-C12:0) + Glycerol 3-phosphate => 1-dodecanoyl-sn-glycerol 3-phosphate + H+ + Phosphate  (cytosol)
   Genes: WP_038259817.1

3. 1-tetradecanoyl-sn-glycerol 3-phosphate O-acyltransferase (n-C12:0) (AGPAT120), EC 2.3.1.51
   1-dodecanoyl-sn-glycerol 3-phosphate + Dodecanoyl-ACP (n-C12:0ACP) => Acyl carrier protein + 1,2-didodecanoyl-sn-glycerol 3-phosphate  (cytosol)
   Genes: WP_038259835.1 or WP_038261706.1

4. CDP-diacylglycerol synthetase (n-C12:0) (DASYN120), EC 2.7.7.41
   CTP + H+ + 1,2-didodecanoyl-sn-glycerol 3-phosphate => CDP-1,2-didodecanoylglycerol + Diphosphate  (cytosol)
   Genes: WP_038259372.1 or WP_038261703.1

5. Phosphatidylglycerol synthase (n-C12:0) (PGSA120), EC 2.7.8.5
   CDP-1,2-didodecanoylglycerol + Glycerol 3-phosphate => CMP + H+ + Phosphatidylglycerophosphate (didodecanoyl, n-C12:0)  (cytosol)
   Genes: WP_038269264.1

6. Phosphatidylglycerol phosphate phosphatase (n-C14:0) (PGPP120), EC 3.1.3.27
   H2O + Phosphatidylglycerophosphate (didodecanoyl, n-C12:0) => Phosphatidylglycerol (didodecanoyl, n-C12:0) + Phosphate  (cytosol)
   Genes: WP_038262927.1

7. Phosphatidylserine syntase (n-C12:0) (PSSA120), EC 2.7.8.8
   CDP-1,2-didodecanoylglycerol + L-Serine => CMP + H+ + Phosphatidylserine (didodecanoyl, n-C12:0)  (cytosol)
   Genes: WP_084766389.1

8. Phosphatidylserine decarboxylase (n-C12:0) (PSD120), EC 4.1.1.65
   H+ + Phosphatidylserine (didodecanoyl, n-C12:0) => CO2 + Phosphatidylethanolamine (didodecanoyl, n-C12:0)  (cytosol)
   Genes: WP_051502185.1 or WP_051502611.1

9. Phosphatidate phosphatase (n-C12:0) (PAPA120)
   H2O + 1,2-didodecanoyl-sn-glycerol 3-phosphate => 1,2-Diacyl-sn-glycerol (didodecanoyl, n-C12:0) + Phosphate  (cytosol)

10. Diacylglycerol kinase (n-C12:0) (DAGK120)
   1,2-Diacyl-sn-glycerol (didodecanoyl, n-C12:0) + ATP => ADP + H+ + 1,2-didodecanoyl-sn-glycerol 3-phosphate  (cytosol)
   Genes: WP_038260254.1

11. Acylphosphatase (C12:0) (APH120)
   Dodecanoly-phosphate (n-C12:0) + H2O => Dodecanoate (n-C12:0) + 2 H+ + Phosphate  (cytosol)
   Genes: WP_038269326.1

12. 2-acyl-glycerophospho-ethanolamine acyltransferase (n-C12:0) (2AGPEAT120)
   2-Acyl-sn-glycero-3-phosphoethanolamine (n-C12:0) + ATP + Dodecanoate (n-C12:0) => AMP + Phosphatidylethanolamine (didodecanoyl, n-C12:0) + Diphosphate  (cytosol)
   Genes: WP_038261706.1 or WP_038263353.1

13. 2-acyl-glycerophospho-glycerol acyltransferase (n-C12:0) (2AGPGAT120)
   2-Acyl-sn-glycero-3-phosphoglycerol (n-C12:0) + ATP + Dodecanoate (n-C12:0) => AMP + Phosphatidylglycerol (didodecanoyl, n-C12:0) + Diphosphate  (cytosol)
   Genes: WP_038261706.1 or WP_038263353.1

14. Acyl-(acyl carrier protein):phosphate acyltransferase (C14:0) (ACPPAT140)
   H+ + Myristoyl-ACP (n-C14:0ACP) + Phosphate => Acyl carrier protein + Tetradecanoyl-phosphate (n-C14:0)  (cytosol)
   Genes: WP_012989255.1 and WP_072021985.1

15. Acyl-phosphate:glycerol-3-phosphate acyltransferase (C14:0) (APG3PAT140)
   Glycerol 3-phosphate + Tetradecanoyl-phosphate (n-C14:0) => 1-tetradecanoyl-sn-glycerol 3-phosphate + H+ + Phosphate  (cytosol)
   Genes: WP_038259817.1

16. 1-tetradecanoyl-sn-glycerol 3-phosphate O-acyltransferase (n-C14:0) (AGPAT140), EC 2.3.1.51
   1-tetradecanoyl-sn-glycerol 3-phosphate + Myristoyl-ACP (n-C14:0ACP) => Acyl carrier protein + 1,2-ditetradecanoyl-sn-glycerol 3-phosphate  (cytosol)
   Genes: WP_038259835.1 or WP_038261706.1

17. CDP-diacylglycerol synthetase (n-C14:0) (DASYN140), EC 2.7.7.41
   CTP + H+ + 1,2-ditetradecanoyl-sn-glycerol 3-phosphate => CDP-1,2-ditetradecanoylglycerol + Diphosphate  (cytosol)
   Genes: WP_038259372.1 or WP_038261703.1

18. Phosphatidylglycerol synthase (n-C14:0) (PGSA140)
   CDP-1,2-ditetradecanoylglycerol + Glycerol 3-phosphate => CMP + H+ + Phosphatidylglycerophosphate (ditetradecanoyl, n-C14:0)  (cytosol)
   Genes: WP_038269264.1

19. Phosphatidylglycerol phosphate phosphatase (n-C14:0) (PGPP140)
   H2O + Phosphatidylglycerophosphate (ditetradecanoyl, n-C14:0) => Phosphatidylglycerol (ditetradecanoyl, n-C14:0) + Phosphate  (cytosol)
   Genes: WP_038262927.1

20. Phosphatidylserine syntase (n-C14:0) (PSSA140)
   CDP-1,2-ditetradecanoylglycerol + L-Serine => CMP + H+ + Phosphatidylserine (ditetradecanoyl, n-C14:0)  (cytosol)
   Genes: WP_084766389.1

21. Phosphatidylserine decarboxylase (n-C14:0) (PSD140)
   H+ + Phosphatidylserine (ditetradecanoyl, n-C14:0) => CO2 + Phosphatidylethanolamine (ditetradecanoyl, n-C14:0)  (cytosol)
   Genes: WP_051502185.1 or WP_051502611.1

22. Phosphatidate phosphatase (n-C14:0) (PAPA140)
   H2O + 1,2-ditetradecanoyl-sn-glycerol 3-phosphate => 1,2-Diacyl-sn-glycerol (ditetradecanoyl, n-C14:0) + Phosphate  (cytosol)

23. Diacylglycerol kinase (n-C14:0) (DAGK140)
   1,2-Diacyl-sn-glycerol (ditetradecanoyl, n-C14:0) + ATP => ADP + H+ + 1,2-ditetradecanoyl-sn-glycerol 3-phosphate  (cytosol)
   Genes: WP_038260254.1

24. Acylphosphatase (C14:0) (APH140)
   H2O + Tetradecanoyl-phosphate (n-C14:0) => 2 H+ + Phosphate + Tetradecanoate (n-C14:0)  (cytosol)
   Genes: WP_038269326.1

25. 2-acyl-glycerophospho-ethanolamine acyltransferase (n-C14:0) (2AGPEAT140)
   2-Acyl-sn-glycero-3-phosphoethanolamine (n-C14:0) + ATP + Tetradecanoate (n-C14:0) => AMP + Phosphatidylethanolamine (ditetradecanoyl, n-C14:0) + Diphosphate  (cytosol)
   Genes: WP_038261706.1 or WP_038263353.1

26. 2-acyl-glycerophospho-glycerol acyltransferase (n-C14:0) (2AGPGAT140)
   2-Acyl-sn-glycero-3-phosphoglycerol (n-C14:0) + ATP + Tetradecanoate (n-C14:0) => AMP + Phosphatidylglycerol (ditetradecanoyl, n-C14:0) + Diphosphate  (cytosol)
   Genes: WP_038261706.1 or WP_038263353.1

27. Acyl-(acyl carrier protein):phosphate acyltransferase (C14:1) (ACPPAT141)
   H+ + Phosphate + Cis-tetradec-7-enoyl-[acyl-carrier protein] (n-C14:1) => Acyl carrier protein + Tetradecanoyl-phosphate (n-C14:1)  (cytosol)
   Genes: WP_012989255.1 and WP_072021985.1

28. Acyl-phosphate:glycerol-3-phosphate acyltransferase (C14:1) (APG3PAT141)
   Glycerol 3-phosphate + Tetradecanoyl-phosphate (n-C14:1) => 1-tetradec-7-enoyl-sn-glycerol 3-phosphate + H+ + Phosphate  (cytosol)
   Genes: WP_038259817.1

29. 1-tetradec-7-enoyl-sn-glycerol 3-phosphate O-acyltransferase (n-C14:1) (AGPAT141), EC 2.3.1.51
   1-tetradec-7-enoyl-sn-glycerol 3-phosphate + Cis-tetradec-7-enoyl-[acyl-carrier protein] (n-C14:1) => Acyl carrier protein + 1,2-ditetradec-7-enoyl-sn-glycerol 3-phosphate  (cytosol)
   Genes: WP_038259835.1 or WP_038261706.1

30. CDP-diacylglycerol synthetase (n-C14:1) (DASYN141), EC 2.7.7.41
   CTP + H+ + 1,2-ditetradec-7-enoyl-sn-glycerol 3-phosphate => CDP-1,2-ditetradec-7-enoylglycerol + Diphosphate  (cytosol)
   Genes: WP_038259372.1 or WP_038261703.1

31. Phosphatidylglycerol synthase (n-C14:1) (PGSA141)
   CDP-1,2-ditetradec-7-enoylglycerol + Glycerol 3-phosphate => CMP + H+ + Phosphatidylglycerophosphate (ditetradec-7-enoyl, n-C14:1)  (cytosol)
   Genes: WP_038269264.1

32. Phosphatidylglycerol phosphate phosphatase (n-C14:1) (PGPP141)
   H2O + Phosphatidylglycerophosphate (ditetradec-7-enoyl, n-C14:1) => Phosphatidylglycerol (ditetradec-7-enoyl, n-C14:1) + Phosphate  (cytosol)
   Genes: WP_038262927.1

33. Phosphatidylserine syntase (n-C14:1) (PSSA141)
   CDP-1,2-ditetradec-7-enoylglycerol + L-Serine => CMP + H+ + Phosphatidylserine (ditetradec-7-enoyl, n-C14:1)  (cytosol)
   Genes: WP_084766389.1

34. Phosphatidylserine decarboxylase (n-C14:1) (PSD141)
   H+ + Phosphatidylserine (ditetradec-7-enoyl, n-C14:1) => CO2 + Phosphatidylethanolamine (ditetradec-7-enoyl, n-C14:1)  (cytosol)
   Genes: WP_051502185.1 or WP_051502611.1

35. Phosphatidate phosphatase (n-C14:1) (PAPA141)
   H2O + 1,2-ditetradec-7-enoyl-sn-glycerol 3-phosphate => 1,2-Diacyl-sn-glycerol (ditetradec-7-enoyl, n-C14:1) + Phosphate  (cytosol)

36. Diacylglycerol kinase (n-C14:1) (DAGK141)
   1,2-Diacyl-sn-glycerol (ditetradec-7-enoyl, n-C14:1) + ATP => ADP + H+ + 1,2-ditetradec-7-enoyl-sn-glycerol 3-phosphate  (cytosol)
   Genes: WP_038260254.1

37. Acylphosphatase (C14:1) (APH141)
   H2O + Tetradecanoyl-phosphate (n-C14:1) => 2 H+ + Phosphate + Tetradecenoate (n-C14:1)  (cytosol)
   Genes: WP_038269326.1

38. 2-acyl-glycerophospho-ethanolamine acyltransferase (n-C14:1) (2AGPEAT141)
   2-Acyl-sn-glycero-3-phosphoethanolamine (n-C14:1) + ATP + Tetradecenoate (n-C14:1) => AMP + Phosphatidylethanolamine (ditetradec-7-enoyl, n-C14:1) + Diphosphate  (cytosol)
   Genes: WP_038261706.1 or WP_038263353.1

39. 2-acyl-glycerophospho-glycerol acyltransferase (n-C14:1) (2AGPGAT141)
   2-Acyl-sn-glycero-3-phosphoglycerol (n-C14:1) + ATP + Tetradecenoate (n-C14:1) => AMP + Phosphatidylglycerol (ditetradec-7-enoyl, n-C14:1) + Diphosphate  (cytosol)
   Genes: WP_038261706.1 or WP_038263353.1

40. Acyl-(acyl carrier protein):phosphate acyltransferase (C16:0) (ACPPAT160)
   H+ + Palmitoyl-ACP (n-C16:0ACP) + Phosphate => Acyl carrier protein + Hexadecanoyl-phosphate (n-C16:0)  (cytosol)
   Genes: WP_012989255.1 and WP_072021985.1

41. Acyl-phosphate:glycerol-3-phosphate acyltransferase (C16:0) (APG3PAT160)
   Glycerol 3-phosphate + Hexadecanoyl-phosphate (n-C16:0) => 1-hexadecanoyl-sn-glycerol 3-phosphate + H+ + Phosphate  (cytosol)
   Genes: WP_038259817.1

42. 1-hexadecanoyl-sn-glycerol 3-phosphate O-acyltransferase (n-C16:0) (AGPAT160), EC 2.3.1.51
   1-hexadecanoyl-sn-glycerol 3-phosphate + Palmitoyl-ACP (n-C16:0ACP) => Acyl carrier protein + 1,2-dihexadecanoyl-sn-glycerol 3-phosphate  (cytosol)
   Genes: WP_038259835.1 or WP_038261706.1 or WP_051502577.1

43. CDP-diacylglycerol synthetase (n-C16:0) (DASYN160), EC 2.7.7.41
   CTP + H+ + 1,2-dihexadecanoyl-sn-glycerol 3-phosphate => CDP-1,2-dihexadecanoylglycerol + Diphosphate  (cytosol)
   Genes: WP_038259372.1 or WP_038261703.1

44. Phosphatidylglycerol synthase (n-C16:0) (PGSA160), EC 2.7.8.5
   CDP-1,2-dihexadecanoylglycerol + Glycerol 3-phosphate => CMP + H+ + Phosphatidylglycerophosphate (dihexadecanoyl, n-C16:0)  (cytosol)
   Genes: WP_038269264.1

45. Phosphatidylglycerol phosphate phosphatase (n-C16:0) (PGPP160), EC 3.1.3.27
   H2O + Phosphatidylglycerophosphate (dihexadecanoyl, n-C16:0) => Phosphatidylglycerol (dihexadecanoyl, n-C16:0) + Phosphate  (cytosol)
   Genes: WP_038262927.1

46. Phosphatidylserine syntase (n-C16:0) (PSSA160), EC 2.7.8.8
   CDP-1,2-dihexadecanoylglycerol + L-Serine => CMP + H+ + Phosphatidylserine (dihexadecanoyl, n-C16:0)  (cytosol)
   Genes: WP_084766389.1

47. Phosphatidylserine decarboxylase (n-C16:0) (PSD160), EC 4.1.1.65
   H+ + Phosphatidylserine (dihexadecanoyl, n-C16:0) => CO2 + Phosphatidylethanolamine (dihexadecanoyl, n-C16:0)  (cytosol)
   Genes: WP_051502185.1 or WP_051502611.1

48. Phosphatidate phosphatase (n-C16:0) (PAPA160), EC 3.1.3.4
   H2O + 1,2-dihexadecanoyl-sn-glycerol 3-phosphate => 1,2-Diacyl-sn-glycerol (dihexadecanoyl, n-C16:0) + Phosphate  (cytosol)

49. Diacylglycerol kinase (n-C16:0) (DAGK160), EC 2.7.1.107
   1,2-Diacyl-sn-glycerol (dihexadecanoyl, n-C16:0) + ATP => ADP + H+ + 1,2-dihexadecanoyl-sn-glycerol 3-phosphate  (cytosol)
   Genes: WP_038260254.1

50. Acylphosphatase (C16:0) (APH160)
   H2O + Hexadecanoyl-phosphate (n-C16:0) => 2 H+ + Hexadecanoate (n-C16:0) + Phosphate  (cytosol)
   Genes: WP_038269326.1

51. 2-acyl-glycerophospho-ethanolamine acyltransferase (n-C16:0) (2AGPEAT160), EC 2.3.1.40
   2-Acyl-sn-glycero-3-phosphoethanolamine (n-C16:0) + ATP + Hexadecanoate (n-C16:0) => AMP + Phosphatidylethanolamine (dihexadecanoyl, n-C16:0) + Diphosphate  (cytosol)
   Genes: WP_038261706.1 or WP_038263353.1

52. 2-acyl-glycerophospho-glycerol acyltransferase (n-C16:0) (2AGPGAT160)
   2-Acyl-sn-glycero-3-phosphoglycerol (n-C16:0) + ATP + Hexadecanoate (n-C16:0) => AMP + Phosphatidylglycerol (dihexadecanoyl, n-C16:0) + Diphosphate  (cytosol)
   Genes: WP_038261706.1 or WP_038263353.1

53. Acyl-(acyl carrier protein):phosphate acyltransferase (C16:1) (ACPPAT161)
   H+ + Cis-hexadec-9-enoyl-[acyl-carrier protein] (n-C16:1) + Phosphate => Acyl carrier protein + Hexadecanoyl-phosphate (n-C16:1)  (cytosol)
   Genes: WP_012989255.1 and WP_072021985.1

54. Acyl-phosphate:glycerol-3-phosphate acyltransferase (C16:1) (APG3PAT161)
   Glycerol 3-phosphate + Hexadecanoyl-phosphate (n-C16:1) => 1-hexadec-9-enoyl-sn-glycerol 3-phosphate + H+ + Phosphate  (cytosol)
   Genes: WP_038259817.1

55. 1-hexadec-7-enoyl-sn-glycerol 3-phosphate O-acyltransferase (n-C16:1) (AGPAT161), EC 2.3.1.51
   1-hexadec-9-enoyl-sn-glycerol 3-phosphate + Cis-hexadec-9-enoyl-[acyl-carrier protein] (n-C16:1) => Acyl carrier protein + 1,2-dihexadec-9-enoyl-sn-glycerol 3-phosphate  (cytosol)
   Genes: WP_038259835.1 or WP_038261706.1

56. CDP-diacylglycerol synthetase (n-C16:1) (DASYN161), EC 2.7.7.41
   CTP + H+ + 1,2-dihexadec-9-enoyl-sn-glycerol 3-phosphate => CDP-1,2-dihexadec-9-enoylglycerol + Diphosphate  (cytosol)
   Genes: WP_038259372.1 or WP_038261703.1

57. Phosphatidylglycerol synthase (n-C16:1) (PGSA161), EC 2.7.8.5
   CDP-1,2-dihexadec-9-enoylglycerol + Glycerol 3-phosphate => CMP + H+ + Phosphatidylglycerophosphate (dihexadec-9-enoyl, n-C16:1)  (cytosol)
   Genes: WP_038269264.1

58. Phosphatidylglycerol phosphate phosphatase (n-C16:1) (PGPP161), EC 3.1.3.27
   H2O + Phosphatidylglycerophosphate (dihexadec-9-enoyl, n-C16:1) => Phosphatidylglycerol (dihexadec-9-enoyl, n-C16:1) + Phosphate  (cytosol)
   Genes: WP_038262927.1

59. Phosphatidylserine syntase (n-C16:1) (PSSA161), EC 2.7.8.8
   CDP-1,2-dihexadec-9-enoylglycerol + L-Serine => CMP + H+ + Phosphatidylserine (dihexadec-9-enoyl, n-C16:1)  (cytosol)
   Genes: WP_084766389.1

60. Phosphatidylserine decarboxylase (n-C16:1) (PSD161), EC 4.1.1.65
   H+ + Phosphatidylserine (dihexadec-9-enoyl, n-C16:1) => CO2 + Phosphatidylethanolamine (dihexadec-9enoyl, n-C16:1)  (cytosol)
   Genes: WP_051502185.1 or WP_051502611.1

61. Phosphatidate phosphatase (n-C16:1) (PAPA161)
   H2O + 1,2-dihexadec-9-enoyl-sn-glycerol 3-phosphate => 1,2-Diacyl-sn-glycerol (dihexadec-9-enoyl, n-C16:1) + Phosphate  (cytosol)

62. Diacylglycerol kinase (n-C16:1) (DAGK161)
   1,2-Diacyl-sn-glycerol (dihexadec-9-enoyl, n-C16:1) + ATP => ADP + H+ + 1,2-dihexadec-9-enoyl-sn-glycerol 3-phosphate  (cytosol)
   Genes: WP_038260254.1

63. Acylphosphatase (C16:1) (APH161)
   H2O + Hexadecanoyl-phosphate (n-C16:1) => 2 H+ + Hexadecenoate (n-C16:1) + Phosphate  (cytosol)
   Genes: WP_038269326.1

64. 2-acyl-glycerophospho-ethanolamine acyltransferase (n-C16:1) (2AGPEAT161)
   2-Acyl-sn-glycero-3-phosphoethanolamine (n-C16:1) + ATP + Hexadecenoate (n-C16:1) => AMP + Phosphatidylethanolamine (dihexadec-9enoyl, n-C16:1) + Diphosphate  (cytosol)
   Genes: WP_038261706.1 or WP_038263353.1

65. 2-acyl-glycerophospho-glycerol acyltransferase (n-C16:1) (2AGPGAT161)
   2-Acyl-sn-glycero-3-phosphoglycerol (n-C16:1) + ATP + Hexadecenoate (n-C16:1) => AMP + Phosphatidylglycerol (dihexadec-9-enoyl, n-C16:1) + Diphosphate  (cytosol)
   Genes: WP_038261706.1 or WP_038263353.1

66. Acyl-(acyl carrier protein):phosphate acyltransferase (C18:0) (ACPPAT180)
   H+ + Octadecanoyl-ACP (n-C18:0ACP) + Phosphate => Acyl carrier protein + Octadecanoyl-phosphate (n-C18:0)  (cytosol)
   Genes: WP_012989255.1 and WP_072021985.1

67. Acyl-phosphate:glycerol-3-phosphate acyltransferase (C18:0) (APG3PAT180)
   Glycerol 3-phosphate + Octadecanoyl-phosphate (n-C18:0) => 1-octadecanoyl-sn-glycerol 3-phosphate + H+ + Phosphate  (cytosol)
   Genes: WP_038259817.1

68. 1-octadecanoyl-sn-glycerol 3-phosphate O-acyltransferase (n-C18:0) (AGPAT180), EC 2.3.1.51
   1-octadecanoyl-sn-glycerol 3-phosphate + Octadecanoyl-ACP (n-C18:0ACP) => Acyl carrier protein + 1,2-dioctadecanoyl-sn-glycerol 3-phosphate  (cytosol)
   Genes: WP_038259835.1 or WP_038261706.1

69. CDP-diacylglycerol synthetase (n-C18:0) (DASYN180), EC 2.7.7.41
   CTP + H+ + 1,2-dioctadecanoyl-sn-glycerol 3-phosphate => CDP-1,2-dioctadecanoylglycerol + Diphosphate  (cytosol)
   Genes: WP_038259372.1 or WP_038261703.1

70. Phosphatidylglycerol synthase (n-C18:0) (PGSA180), EC 2.7.8.5
   CDP-1,2-dioctadecanoylglycerol + Glycerol 3-phosphate => CMP + H+ + Phosphatidylglycerophosphate (dioctadecanoyl, n-C18:0)  (cytosol)
   Genes: WP_038269264.1

71. Phosphatidylglycerol phosphate phosphatase (n-C18:0) (PGPP180), EC 3.1.3.27
   H2O + Phosphatidylglycerophosphate (dioctadecanoyl, n-C18:0) => Phosphatidylglycerol (dioctadecanoyl, n-C18:0) + Phosphate  (cytosol)
   Genes: WP_038262927.1

72. Phosphatidylserine syntase (n-C18:0) (PSSA180), EC 2.7.8.8
   CDP-1,2-dioctadecanoylglycerol + L-Serine => CMP + H+ + Phosphatidylserine (dioctadecanoyl, n-C18:0)  (cytosol)
   Genes: WP_084766389.1

73. Phosphatidylserine decarboxylase (n-C18:0) (PSD180), EC 4.1.1.65
   H+ + Phosphatidylserine (dioctadecanoyl, n-C18:0) => CO2 + Phosphatidylethanolamine (dioctadecanoyl, n-C18:0)  (cytosol)
   Genes: WP_051502185.1 or WP_051502611.1

74. Phosphatidate phosphatase (n-C18:0) (PAPA180)
   H2O + 1,2-dioctadecanoyl-sn-glycerol 3-phosphate => 1,2-Diacyl-sn-glycerol (dioctadecanoyl, n-C18:0) + Phosphate  (cytosol)

75. Diacylglycerol kinase (n-C18:0) (DAGK180)
   1,2-Diacyl-sn-glycerol (dioctadecanoyl, n-C18:0) + ATP => ADP + H+ + 1,2-dioctadecanoyl-sn-glycerol 3-phosphate  (cytosol)
   Genes: WP_038260254.1

76. Acylphosphatase (C18:0) (APH180)
   H2O + Octadecanoyl-phosphate (n-C18:0) => 2 H+ + Octadecanoate (n-C18:0) + Phosphate  (cytosol)
   Genes: WP_038269326.1

77. 2-acyl-glycerophospho-ethanolamine acyltransferase (n-C18:0) (2AGPEAT180), EC 2.3.1.40
   2-Acyl-sn-glycero-3-phosphoethanolamine (n-C18:0) + ATP + Octadecanoate (n-C18:0) => AMP + Phosphatidylethanolamine (dioctadecanoyl, n-C18:0) + Diphosphate  (cytosol)
   Genes: WP_038261706.1 or WP_038263353.1

78. 2-acyl-glycerophospho-glycerol acyltransferase (n-C18:0) (2AGPGAT180)
   2-Acyl-sn-glycero-3-phosphoglycerol (n-C18:0) + ATP + Octadecanoate (n-C18:0) => AMP + Phosphatidylglycerol (dioctadecanoyl, n-C18:0) + Diphosphate  (cytosol)
   Genes: WP_038261706.1 or WP_038263353.1

79. Acyl-(acyl carrier protein):phosphate acyltransferase (C18:1) (ACPPAT181)
   H+ + Cis-octadec-11-enoyl-[acyl-carrier protein] (n-C18:1) + Phosphate => Acyl carrier protein + Octadecanoyl-phosphate (n-C18:1)  (cytosol)
   Genes: WP_012989255.1 and WP_072021985.1

80. Acyl-phosphate:glycerol-3-phosphate acyltransferase (C18:1) (APG3PAT181)
   Glycerol 3-phosphate + Octadecanoyl-phosphate (n-C18:1) => 1-octadec-11-enoyl-sn-glycerol 3-phosphate + H+ + Phosphate  (cytosol)
   Genes: WP_038259817.1

81. 1-octadec-7-enoyl-sn-glycerol 3-phosphate O-acyltransferase (n-C18:1) (AGPAT181), EC 2.3.1.51
   1-octadec-11-enoyl-sn-glycerol 3-phosphate + Cis-octadec-11-enoyl-[acyl-carrier protein] (n-C18:1) => Acyl carrier protein + 1,2-dioctadec-11-enoyl-sn-glycerol 3-phosphate  (cytosol)
   Genes: WP_038259835.1 or WP_038261706.1

82. CDP-diacylglycerol synthetase (n-C18:1) (DASYN181), EC 2.7.7.41
   CTP + H+ + 1,2-dioctadec-11-enoyl-sn-glycerol 3-phosphate => CDP-1,2-dioctadec-11-enoylglycerol + Diphosphate  (cytosol)
   Genes: WP_038259372.1 or WP_038261703.1

83. Phosphatidylglycerol synthase (n-C18:1) (PGSA181), EC 2.7.8.5
   CDP-1,2-dioctadec-11-enoylglycerol + Glycerol 3-phosphate => CMP + H+ + Phosphatidylglycerophosphate (dioctadec-11-enoyl, n-C18:1)  (cytosol)
   Genes: WP_038269264.1

84. Phosphatidylglycerol phosphate phosphatase (n-C18:1) (PGPP181), EC 3.1.3.27
   H2O + Phosphatidylglycerophosphate (dioctadec-11-enoyl, n-C18:1) => Phosphatidylglycerol (dioctadec-11-enoyl, n-C18:1) + Phosphate  (cytosol)
   Genes: WP_038262927.1

85. Phosphatidylserine syntase (n-C18:1) (PSSA181), EC 2.7.8.8
   CDP-1,2-dioctadec-11-enoylglycerol + L-Serine => CMP + H+ + Phosphatidylserine (dioctadec-11-enoyl, n-C18:1)  (cytosol)
   Genes: WP_084766389.1

86. Phosphatidylserine decarboxylase (n-C18:1) (PSD181), EC 4.1.1.65
   H+ + Phosphatidylserine (dioctadec-11-enoyl, n-C18:1) => CO2 + Phosphatidylethanolamine (dioctadec-11-enoyl, n-C18:1)  (cytosol)
   Genes: WP_051502185.1 or WP_051502611.1

87. Phosphatidate phosphatase (n-C18:1) (PAPA181)
   H2O + 1,2-dioctadec-11-enoyl-sn-glycerol 3-phosphate => 1,2-Diacyl-sn-glycerol (dioctadec-11-enoyl, n-C18:1) + Phosphate  (cytosol)

88. Diacylglycerol kinase (n-C18:1) (DAGK181)
   1,2-Diacyl-sn-glycerol (dioctadec-11-enoyl, n-C18:1) + ATP => ADP + H+ + 1,2-dioctadec-11-enoyl-sn-glycerol 3-phosphate  (cytosol)
   Genes: WP_038260254.1

89. Acylphosphatase (C18:1) (APH181)
   H2O + Octadecanoyl-phosphate (n-C18:1) => 2 H+ + Octadecenoate (n-C18:1) + Phosphate  (cytosol)
   Genes: WP_038269326.1

90. 2-acyl-glycerophospho-ethanolamine acyltransferase (n-C18:1) (2AGPEAT181)
   2-Acyl-sn-glycero-3-phosphoethanolamine (n-C18:1) + ATP + Octadecenoate (n-C18:1) => AMP + Phosphatidylethanolamine (dioctadec-11-enoyl, n-C18:1) + Diphosphate  (cytosol)
   Genes: WP_038261706.1 or WP_038263353.1

91. 2-acyl-glycerophospho-glycerol acyltransferase (n-C18:1) (2AGPGAT181)
   2-Acyl-sn-glycero-3-phosphoglycerol (n-C18:1) + ATP + Octadecenoate (n-C18:1) => AMP + Phosphatidylglycerol (dioctadec-11-enoyl, n-C18:1) + Diphosphate  (cytosol)
   Genes: WP_038261706.1 or WP_038263353.1

92. Aldose reductase (acetol) (ALR4x)
   Acetol + H+ + NADH => (R)-Propane-1,2-diol + NAD+  (cytosol)

93. Glycerophosphodiester phosphodiesterase (Glycerophosphocholine) (GPDDA1), EC 3.1.4.46
   Sn-Glycero-3-phosphocholine + H2O => Choline + Glycerol 3-phosphate + H+  (cytosol)
   Genes: WP_038260651.1

94. Glycerol-3-phosphate acyltransferase (C12:0) (G3PAT120), EC 2.3.1.15
   Dodecanoyl-ACP (n-C12:0ACP) + Glycerol 3-phosphate => 1-dodecanoyl-sn-glycerol 3-phosphate + Acyl carrier protein  (cytosol)
   Genes: WP_038260253.1 or (WP_012989255.1 and WP_038260253.1)

95. Glycerol-3-phosphate acyltransferase (C14:0) (G3PAT140), EC 2.3.1.15
   Glycerol 3-phosphate + Myristoyl-ACP (n-C14:0ACP) => 1-tetradecanoyl-sn-glycerol 3-phosphate + Acyl carrier protein  (cytosol)
   Genes: WP_038260253.1 or (WP_012989255.1 and WP_038260253.1)

96. Glycerol-3-phosphate acyltransferase (C14:1) (G3PAT141), EC 2.3.1.15
   Glycerol 3-phosphate + Cis-tetradec-7-enoyl-[acyl-carrier protein] (n-C14:1) => 1-tetradec-7-enoyl-sn-glycerol 3-phosphate + Acyl carrier protein  (cytosol)
   Genes: WP_038260253.1 or (WP_012989255.1 and WP_038260253.1)

97. Glycerol-3-phosphate acyltransferase (C16:0) (G3PAT160), EC 2.3.1.15
   Glycerol 3-phosphate + Palmitoyl-ACP (n-C16:0ACP) => 1-hexadecanoyl-sn-glycerol 3-phosphate + Acyl carrier protein  (cytosol)
   Genes: WP_038260253.1 or (WP_012989255.1 and WP_038260253.1)

98. Glycerol-3-phosphate acyltransferase (C16:1) (G3PAT161), EC 2.3.1.15
   Glycerol 3-phosphate + Cis-hexadec-9-enoyl-[acyl-carrier protein] (n-C16:1) => 1-hexadec-9-enoyl-sn-glycerol 3-phosphate + Acyl carrier protein  (cytosol)
   Genes: WP_038260253.1 or (WP_012989255.1 and WP_038260253.1)

99. Glycerol-3-phosphate acyltransferase (C18:0) (G3PAT180), EC 2.3.1.15
   Glycerol 3-phosphate + Octadecanoyl-ACP (n-C18:0ACP) => 1-octadecanoyl-sn-glycerol 3-phosphate + Acyl carrier protein  (cytosol)
   Genes: WP_038260253.1 or (WP_012989255.1 and WP_038260253.1)

100. Glycerol-3-phosphate acyltransferase (C18:1) (G3PAT181), EC 2.3.1.15
   Glycerol 3-phosphate + Cis-octadec-11-enoyl-[acyl-carrier protein] (n-C18:1) => 1-octadec-11-enoyl-sn-glycerol 3-phosphate + Acyl carrier protein  (cytosol)
   Genes: WP_038260253.1 or (WP_012989255.1 and WP_038260253.1)

101. Glycerol-3-phosphate dehydrogenase (NAD) (G3PD1), EC 1.1.1.94
   Glycerol 3-phosphate + NAD+ <=> Dihydroxyacetone phosphate + H+ + NADH  (cytosol)
   Genes: WP_038260191.1

102. Glycerol-3-phosphate dehydrogenase (NADP) (G3PD2_1), EC 1.1.1.94
   Dihydroxyacetone phosphate + H+ + NADPH => Glycerol 3-phosphate + NADP+  (cytosol)
   Genes: WP_038263539.1

103. Glycerophosphodiester phosphodiesterase (Glycerophosphocholine) (GPDDA1pp), EC 3.1.4.46
   Sn-Glycero-3-phosphocholine + H2O => Choline + Glycerol 3-phosphate + H+  (periplasm)
   Genes: WP_038260651.1

104. Glycerophosphodiester phosphodiesterase (Glycerophosphoserine) (GPDDA3), EC 3.1.4.46
   Glycerophosphoserine + H2O => Glycerol 3-phosphate + H+ + L-Serine  (cytosol)
   Genes: WP_038260651.1

105. Glycerophosphodiester phosphodiesterase (Glycerophosphoserine) (GPDDA3pp), EC 3.1.4.46
   Glycerophosphoserine + H2O => Glycerol 3-phosphate + H+ + L-Serine  (periplasm)
   Genes: WP_038260651.1

106. Glycerophosphodiester phosphodiesterase (Glycerophosphoinositol) (GPDDA5), EC 3.1.4.44
   Sn-Glycero-3-phospho-1-inositol + H2O => Glycerol 3-phosphate + H+ + Myo-Inositol  (cytosol)
   Genes: WP_038260651.1

107. Glycerophosphodiester phosphodiesterase (Glycerophosphoinositol) (GPDDA5pp), EC 3.1.4.44
   Sn-Glycero-3-phospho-1-inositol + H2O => Glycerol 3-phosphate + H+ + Myo-Inositol  (periplasm)
   Genes: WP_038260651.1

108. Lysophospholipase L2 (2-acylglycerophosphotidate, n-C12:0) (LPLIPAL2A120), EC 3.1.1.5
   2-dodecanoyl-sn-glycerol 3-phosphate + H2O => Dodecanoate (n-C12:0) + Glycerol 3-phosphate + 2 H+  (cytosol)
   Genes: WP_038264613.1

109. Lysophospholipase L2 (2-acylglycerophosphotidate, n-C14:0) (LPLIPAL2A140), EC 3.1.1.5
   2-tetradecanoyl-sn-glycerol 3-phosphate + H2O => Glycerol 3-phosphate + 2 H+ + Tetradecanoate (n-C14:0)  (cytosol)
   Genes: WP_038264613.1

110. Lysophospholipase L2 (2-acylglycerophosphotidate, n-C14:1) (LPLIPAL2A141), EC 3.1.1.5
   2-tetradec-7-enoyl-sn-glycerol 3-phosphate + H2O => Glycerol 3-phosphate + 2 H+ + Tetradecenoate (n-C14:1)  (cytosol)
   Genes: WP_038264613.1

111. Lysophospholipase L2 (2-acylglycerophosphotidate, n-C16:0) (LPLIPAL2A160), EC 3.1.1.5
   2-hexadecanoyl-sn-glycerol 3-phosphate + H2O => Glycerol 3-phosphate + 2 H+ + Hexadecanoate (n-C16:0)  (cytosol)
   Genes: WP_038264613.1